L-methionine biosynthesis via salvage pathway in Rummeliibacillus stabekisii

Class: Amino-acid biosynthesis. Proteins placed by automatic annotation (unreviewed entries).

Sub-pathway: S-methyl-5-thio-alpha-D-ribose 1-phosphate from S-methyl-5'-thioadenosine (hydrolase route)
Step 1 of 2: adenosylhomocysteine nucleosidase (EC 3.2.2.9); methylthioadenosine nucleosidase (EC 3.2.2.16). Genes: mtnN (ATY39_04080, A0A143HAF9)
  S-methyl-5'-thioadenosine + H2O = 5-(methylsulfanyl)-D-ribose + adenine [RHEA:13617]
  S-adenosyl-L-homocysteine + H2O = S-(5-deoxy-D-ribos-5-yl)-L-homocysteine + adenine [RHEA:17805]
  5'-deoxyadenosine + H2O = 5-deoxy-D-ribose + adenine [RHEA:29859]
